MapMan bin: Phytohormone action > jasmonic acid > biosynthesis > OPC-8:CoA oxidase (ACX1)
Species: Erigeron canadensis
Database: MapMan bin assignment (PLAZA 5.0)
Identifier: 11.7.1.8
Parent bin: Phytohormone action > jasmonic acid > biosynthesis

Genes assigned to this bin (2):
- ECA233G2258
- ECA233G3500
